Organism: Paraphoma chrysanthemicola. Proteins placed by automatic annotation (unreviewed entries).

Other members. Genes: FB567DRAFT_55214 (A0A8K0VY83)

Pathway: IMP biosynthesis via salvage pathway (purine metabolism) in Paraphoma chrysanthemicola.
